Phospholipid metabolism in Adhaeribacter pallidiroseus

Class: Lipid metabolism. Proteins placed by automatic annotation (unreviewed entries).

Member: acyl phosphate:glycerol-3-phosphate acyltransferase (EC 2.3.1.275). Genes: plsY (AHMF7616_05028, A0A369QT68)
  an acyl phosphate + sn-glycerol 3-phosphate = a 1-acyl-sn-glycero-3-phosphate + phosphate [RHEA:34075]
Member: phosphate acyltransferase (EC 2.3.1.274). Genes: plsX (AHMF7616_01607, A0A369QL62)
  a fatty acyl-[ACP] + phosphate = an acyl phosphate + holo-[ACP] [RHEA:42292]
